# RNA biosynthesis > RNA polymerase II-dependent transcription > transcription elongation > ELONGATOR transcription elongation complex > component ELP1

Organism: Cardamine hirsuta
Source: MapMan bin assignment (PLAZA 5.0)

Genes assigned to this bin (1):
- CARHR199760

Identifier: 15.3.5.2.1
Parent bin: RNA biosynthesis > RNA polymerase II-dependent transcription > transcription elongation > ELONGATOR transcription elongation complex
